Heme O biosynthesis in Motilimonas pumila

Class: Porphyrin-containing compound metabolism. Proteins placed by automatic annotation (unreviewed entries).

Sub-pathway: heme O from protoheme
Step 1 of 1: heme o synthase (EC 2.5.1.141). Genes: cyoE (D1Z90_05920, A0A418YHF4)
  heme b + (2E,6E)-farnesyl diphosphate + H2O = Fe(II)-heme o + diphosphate [RHEA:28070]
